Complex: Predicted complex EDA-LRRC59-PRKCSH
Organism: Homo sapiens
Complex Portal accession: CPX-13959

Components:
PRKCSH (Glucosidase 2 subunit beta, UniProt P14314)
EDA (Ectodysplasin-A, UniProt Q92838)
LRRC59 (Leucine-rich repeat-containing protein 59, UniProt Q96AG4)

hu.MAP: huMAP3_02912.1
Evidence: machine learning method evidence used in automatic assertion (ECO:0008004)